L-isoleucine degradation I in Minicystis rosea
Subsystem of Minicystis-rosea (paromita98/RECONSTRUCTION-OF-GENOME-SCALE-METABOLIC-MODEL), a genome-scale metabolic model of Minicystis rosea. It holds 31 reactions and 7 genes.

1. Succinyl-CoA:acetyl-CoA C-acyltransferase, EC 2.3.1.16
   CoA + 3-Oxoadipyl-CoA -> Acetyl-CoA + Succinyl-CoA  (cytosol)
   Genes: NZ_CP016211_1_11582027_11580759 or NZ_CP016211_1_11746263_11747450

2. acetyl-CoA:propanoyl-CoA 2-C-acetyltransferase, EC 2.3.1.16
   Acetyl-CoA + Propionyl-CoA <-> CoA + 2-Methylacetoacetyl-CoA  (cytosol)
   Genes: NZ_CP016211_1_11582027_11580759 or NZ_CP016211_1_11746263_11747450

3. (2S,3S)-3-hydroxy-2-methylbutanoyl-CoA:NAD+ oxidoreductase, EC 1.1.1.178
   NAD + 2-methyl-3-hydroxy-butyryl-CoA <-> H+ + NADH + 2-Methylacetoacetyl-CoA  (cytosol)

4. 3-hydroxy-2-methylbutyryl-CoA-dehydrogenase, EC 1.1.1.178
   NAD + 3-Hydroxy-2-methyl-butyryl-CoA <-> 2 H+ + NADH + 2-Methylacetoacetyl-CoA  (cytosol)

5. butanoyl-CoA:acetyl-CoA C-butanoyltransferase, EC 2.3.1.16, 2.3.1.9
   Acetyl-CoA + Butyryl-CoA <-> CoA + 3-Oxohexanoyl-CoA  (cytosol)
   Genes: NZ_CP016211_1_11582027_11580759 or NZ_CP016211_1_11746263_11747450

6. Octanoyl-CoA:acetyl-CoA C-acyltransferase, EC 2.3.1.16
   Acetyl-CoA + Octanoyl-CoA <-> CoA + 3-Oxodecanoyl-CoA  (cytosol)
   Genes: NZ_CP016211_1_11582027_11580759 or NZ_CP016211_1_11746263_11747450

7. myristoyl-CoA:acetylCoA C-myristoyltransferase, EC 2.3.1.16
   Acetyl-CoA + Myristoyl-CoA <-> CoA + 3-Oxopalmitoyl-CoA  (cytosol)
   Genes: NZ_CP016211_1_11582027_11580759 or NZ_CP016211_1_11746263_11747450

8. Decanoyl-CoA:acetyl-CoA C-acyltransferase, EC 2.3.1.16
   Acetyl-CoA + Decanoyl-CoA <-> CoA + 3-Oxododecanoyl-CoA  (cytosol)
   Genes: NZ_CP016211_1_11582027_11580759 or NZ_CP016211_1_11746263_11747450

9. Hexanoyl-CoA:acetyl-CoA C-acyltransferase, EC 2.3.1.16
   Acetyl-CoA + Hexanoyl-CoA <-> CoA + 3-Oxooctanoyl-CoA  (cytosol)
   Genes: NZ_CP016211_1_11582027_11580759 or NZ_CP016211_1_11746263_11747450

10. rxn03796, EC 2.3.1.16
   CoA + Benzoyl acetyl-CoA <-> H+ + Acetyl-CoA + Benzoyl-CoA  (cytosol)
   Genes: NZ_CP016211_1_11582027_11580759 or NZ_CP016211_1_11746263_11747450

11. Acyl-CoA:acetyl-CoA C-acyltransferase, EC 2.3.1.16
   Acetyl-CoA + Acyl-CoA <-> CoA + 3-Oxoacyl-CoA  (cytosol)
   Genes: NZ_CP016211_1_11582027_11580759 or NZ_CP016211_1_11746263_11747450

12. Lauroyl-CoA:acetyl-CoA C-acyltransferase, EC 2.3.1.16
   Acetyl-CoA + Lauroyl-CoA <-> CoA + 3-Oxotetradecanoyl-CoA  (cytosol)
   Genes: NZ_CP016211_1_11582027_11580759 or NZ_CP016211_1_11746263_11747450

13. rxn07681, EC 2.3.1.16
   Acetyl-CoA + OPC6-CoA <-> CoA + 3-Oxo-OPC8-CoA  (cytosol)
   Genes: NZ_CP016211_1_11582027_11580759 or NZ_CP016211_1_11746263_11747450

14. rxn07685, EC 2.3.1.16
   Acetyl-CoA + OPC4-CoA <-> CoA + 3-Oxo-OPC6-CoA  (cytosol)
   Genes: NZ_CP016211_1_11582027_11580759 or NZ_CP016211_1_11746263_11747450

15. rxn07689, EC 2.3.1.16
   Acetyl-CoA + (+)-7-Isojasmonic acid CoA <-> CoA + 3-Oxo-OPC4-CoA  (cytosol)
   Genes: NZ_CP016211_1_11582027_11580759 or NZ_CP016211_1_11746263_11747450

16. rxn07727, EC 2.3.1.16
   Acetyl-CoA + (4Z,7Z,10Z,13Z,16Z,19Z)-Docosahexaenoyl-CoA <-> CoA + (6Z,9Z,12Z,15Z,18Z,21Z)-3-Oxotetracosahexa-6,9,12,15,18,21-enoyl-CoA  (cytosol)
   Genes: NZ_CP016211_1_11582027_11580759 or NZ_CP016211_1_11746263_11747450

17. rxn07743, EC 2.3.1.16
   Acetyl-CoA + (4Z,7Z,10Z,13Z,16Z)-Docosapentaenoyl-CoA <-> CoA + (6Z,9Z,12Z,15Z,18Z)-3-Oxotetracosapenta-6,9,12,15,18-enoyl-CoA  (cytosol)
   Genes: NZ_CP016211_1_11582027_11580759 or NZ_CP016211_1_11746263_11747450

18. 7-methyl-3-oxo-6-octenoyl-CoA:acetyl-CoA C-acyltransferase, EC 2.3.1.16
   CoA + 7-Methyl-3-oxo-6-octenoyl-CoA <-> Acetyl-CoA + 5-Methylhex-4-enoyl-CoA  (cytosol)
   Genes: NZ_CP016211_1_11582027_11580759 or NZ_CP016211_1_11746263_11747450

19. 3-methylcrotonyl-CoA:acetyl-CoA C-acyltransferase, EC 2.3.1.16
   CoA + 5-Methyl-3-oxo-4-hexenoyl-CoA <-> H+ + Acetyl-CoA + Dimethylacryloyl-CoA  (cytosol)
   Genes: NZ_CP016211_1_11582027_11580759 or NZ_CP016211_1_11746263_11747450

20. L-Leucine:2-oxoglutarate aminotransferase, EC 2.6.1.42
   2-Oxoglutarate + L-Leucine <-> L-Glutamate + 4MOP  (cytosol)

21. L-Valine:2-oxoglutarate aminotransferase, EC 2.6.1.42
   2-Oxoglutarate + L-Valine <-> L-Glutamate + 3-Methyl-2-oxobutanoate  (cytosol)

22. L-Isoleucine:2-oxoglutarate aminotransferase, EC 2.6.1.42
   2-Oxoglutarate + L-Isoleucine <-> L-Glutamate + 3MOP  (cytosol)

23. (S)-3-methyl-2-oxopentanoate:NAD+ 2-oxidoreductase (CoA-methylbutanoylating), EC 1.2.1.25
   NAD + CoA + 3MOP -> CO2 + NADH + 2-Methylbutyryl-CoA  (cytosol)
   Genes: NZ_CP016211_1_259446_260399 and (NZ_CP016211_1_260773_261744 or NZ_CP016211_1_3403558_3402611)

24. 3-methyl-2-oxobutanoate:NAD+ oxidoreductase (CoA-mehtylpropanoylating), EC 1.2.1.25
   NAD + CoA + 3-Methyl-2-oxobutanoate -> CO2 + NADH + Isobutyryl-CoA  (cytosol)
   Genes: NZ_CP016211_1_259446_260399 and (NZ_CP016211_1_260773_261744 or NZ_CP016211_1_3403558_3402611)

25. 4-methyl-2-oxopentanoate:NAD+ oxidoreductase (CoA-mehtylpropanoylating), EC 1.2.1.25
   NAD + CoA + 4MOP -> CO2 + NADH + Isovaleryl-CoA  (cytosol)
   Genes: NZ_CP016211_1_259446_260399 and (NZ_CP016211_1_260773_261744 or NZ_CP016211_1_3403558_3402611)

26. (S)-3-Hydroxybutanoyl-CoA hydro-lyase, EC 4.2.1.55
   (S)-3-Hydroxybutyryl-CoA <-> H2O + Crotonyl-CoA  (cytosol)

27. (3R)-3-Hydroxybutanoyl-CoA hydro-lyase, EC 4.2.1.55
   (R)-3-Hydroxybutanoyl-CoA <-> H2O + Crotonyl-CoA  (cytosol)

28. rxn03874, EC 4.2.1.55
   H+ + H2O + Crotonyl-CoA <-> 3-Hydroxybutanoyl-CoA  (cytosol)

29. 2-methyl-branched-chain-acyl-CoA:NAD+ 2-oxidoreductase, EC 1.3.8.5, 1.3.1.52
   H+ + NADH + Tiglyl-CoA -> NAD + 2-Methylbutyryl-CoA  (cytosol)
   Genes: NZ_CP016211_1_11441501_11442628 or NZ_CP016211_1_14079066_14080217

30. acetyl-CoA C-acyltransferase, putative / 3-ketoacyl-CoA thiolase, putative, EC 2.3.1.16
   CoA + 3alpha,7alpha-Dihydroxy-5beta-24-oxocholestanoyl-CoA -> Propionyl-CoA + Chenodeoxyglycocholoyl-CoA  (cytosol)
   Genes: NZ_CP016211_1_11582027_11580759 or NZ_CP016211_1_11746263_11747450

31. 3-ketoacyl-CoA thiolase, EC 2.3.1.16
   CoA + 3-Oxostearoyl-CoA -> H+ + Acetyl-CoA + Palmitoyl-CoA  (cytosol)
   Genes: NZ_CP016211_1_11582027_11580759 or NZ_CP016211_1_11746263_11747450

Genes: NZ_CP016211_1_11582027_11580759, NZ_CP016211_1_11746263_11747450, NZ_CP016211_1_259446_260399, NZ_CP016211_1_260773_261744, NZ_CP016211_1_3403558_3402611, NZ_CP016211_1_11441501_11442628, NZ_CP016211_1_14079066_14080217